Coumarin biosynthesis (via 2-coumarate)

Organism: Citrullus lanatus
Source: Plant Reactome R-CLA-1119284; GO: coumarin biosynthetic process (GO:0009805)

Inferred computationally, by protein orthology, from the curated rice pathway; names of forms and residue numbers follow that pathway's proteins.

Part of: Secondary metabolism

Steps:

Reaction 1: coumarinic acid-beta-D-glucoside+H2O->coumarinate+beta-D-glucose
Equation: coumarinic acid-beta-D-glucoside + H2O -> coumarinate + beta-D-glucose
Takes place in: cytosol
Catalyst: Homologues of Os3bglu7 - beta-glucosidase (LOC_OS03G49600.1), beta-glucosidase activity (EC 3.2.1.21)
Where:
  coumarinic acid-beta-D-glucoside = 2-(beta-D-glucosyloxy)-cis-cinnamic acid
  coumarinate = 2-(beta-D-glucosyloxy)-cis-cinnamate
  beta-D-glucose = D-glucopyranose
  Homologues of Os3bglu7 - beta-glucosidase (LOC_OS03G49600.1) = any of Cla004815, Cla006282, Cla004804, Cla004818, Cla004813, Cla004806, Cla004805

Participating genes (7): Cla004804, Cla004805, Cla004806, Cla004813, Cla004815, Cla004818, Cla006282